Biotin metabolism - Jeotgalicoccus sp. ATCC 8456
KEGG pathway jea00780
Organism: Jeotgalicoccus sp. ATCC 8456 (Prokaryotes > Bacteria > Bacilli > Jeotgalicoccus)
Genes are placed on KEGG's reference pathway by orthology. The organism may not use every step.
Class: Metabolism > Metabolism of cofactors and vitamins

Pimeloyl-ACP biosynthesis, BioC-BioH pathway, malonyl-ACP => pimeloyl-ACP (module M00572, partly present)
1) Malonyl-[acyl-carrier protein] => Malonyl-[acp] methyl ester. Reaction R09543. No gene is listed for this step.
2) Malonyl-[acp] methyl ester => 3-Ketoglutaryl-[acp] methyl ester. Malonyl-[acp] methyl ester + Malonyl-[acyl-carrier protein] <=> 3-Ketoglutaryl-[acp] methyl ester + CO2 + Acyl-carrier protein (R10115, EC 2.3.1.179). Catalysed by 3-oxoacyl-[acyl-carrier-protein] synthase II: fabF (JEM45_04630), fabF (JEM45_07245).
3) 3-Ketoglutaryl-[acp] methyl ester => 3-Hydroxyglutaryl-[acp] methyl ester. 3-Ketoglutaryl-[acp] methyl ester + NADPH + H+ <=> 3-Hydroxyglutaryl-[acp] methyl ester + NADP+ (R10116, EC 1.1.1.100). Catalysed by 3-oxoacyl-[acyl-carrier protein] reductase: JEM45_03505, fabG (JEM45_03740).
4) 3-Hydroxyglutaryl-[acp] methyl ester => Enoylglutaryl-[acp] methyl ester. 3-Hydroxyglutaryl-[acp] methyl ester <=> Enoylglutaryl-[acp] methyl ester + H2O (R10117, EC 4.2.1.59). Catalysed by 3-hydroxyacyl-[acyl-carrier-protein] dehydratase: fabZ (JEM45_09685).
5) Enoylglutaryl-[acp] methyl ester => Glutaryl-[acp] methyl ester. Enoylglutaryl-[acp] methyl ester + NADPH + H+ <=> Glutaryl-[acp] methyl ester + NADP+ (R10118, EC 1.3.1.10). Catalysed by enoyl-[acyl-carrier protein] reductase I: fabI (JEM45_04570).
6) Glutaryl-[acp] methyl ester => 3-Ketopimeloyl-[acp] methyl ester. Glutaryl-[acp] methyl ester + Malonyl-[acyl-carrier protein] <=> 3-Ketopimeloyl-[acp] methyl ester + CO2 + Acyl-carrier protein (R10119, EC 2.3.1.179). Catalysed by 3-oxoacyl-[acyl-carrier-protein] synthase II: fabF.
7) 3-Ketopimeloyl-[acp] methyl ester => 3-Hydroxypimeloyl-[acp] methyl ester. 3-Ketopimeloyl-[acp] methyl ester + NADPH + H+ <=> 3-Hydroxypimeloyl-[acp] methyl ester + NADP+ (R10120, EC 1.1.1.100). Catalysed by 3-oxoacyl-[acyl-carrier protein] reductase: JEM45_03505, fabG.
8) 3-Hydroxypimeloyl-[acp] methyl ester => Enoylpimeloyl-[acp] methyl ester. 3-Hydroxypimeloyl-[acp] methyl ester <=> Enoylpimeloyl-[acp] methyl ester + H2O (R10121, EC 4.2.1.59). Catalysed by 3-hydroxyacyl-[acyl-carrier-protein] dehydratase: fabZ.
9) Enoylpimeloyl-[acp] methyl ester => Pimeloyl-[acyl-carrier protein] methyl ester. Enoylpimeloyl-[acp] methyl ester + NADPH + H+ <=> Pimeloyl-[acyl-carrier protein] methyl ester + NADP+ (R10122, EC 1.3.1.10). Catalysed by enoyl-[acyl-carrier protein] reductase I: fabI.
10) Pimeloyl-[acyl-carrier protein] methyl ester => Pimeloyl-[acyl-carrier protein]. Reaction R09725. No gene is listed for this step.

Further reactions
  Biotin => Biotinyl-5'-AMP. ATP + Biotin <=> Diphosphate + Biotinyl-5'-AMP (R01074, EC 6.3.4.15). Catalysed by BirA family transcriptional regulator, biotin operon repressor / biotin---[acetyl-CoA-carboxylase] ligase: JEM45_01875.
  Biotinyl-5'-AMP => Holo-[carboxylase]. Biotinyl-5'-AMP + Apo-[carboxylase] <=> AMP + Holo-[carboxylase] (R05145, EC 6.3.4.15). Catalysed by BirA family transcriptional regulator, biotin operon repressor / biotin---[acetyl-CoA-carboxylase] ligase: JEM45_01875.
